rosmarinic acid biosynthesis II

Organism: Zea mays CML333
Source: MaizeGDB_E2P2_CML333 E2P2 pathway table (computationally predicted pathway/genome database)

Identifier: PWY-5049
Pathway class: Rosmarinate Biosynthesis
Evidence in the reference record: computational

Summary (from the reference record of this pathway):
General background: Rosmarinic acid (RA) is an ester of caffeic acid and 3,4-dihydrophenyllactic acid and is widely spread in species of the Lamiaceae and Boraginaceae [PMID 12482446] but also occurs in lower plants such as ferns and hornworts [PMID 12721853]. RA biosynthesis has been first investigated in Mentha arvense and Mentha piperita [PMID 5484678] confirming the involvement of two parallel pathways for the making of rosmarinic acid. The metabolic origin for the formation of the two crucial compounds coumaroyl-CoA and 4-hydroxyphenyllactate was identified as L-phenylalanine and L-tyrosine, respectively. Further research led to the clarification of the biosynthetic route in Coleus blumei (syn. Solenostemon scutellarioides) [PMID 12482446]. About the pathway: The most experimental support for the RA biosynthesis has been obtained from species of the Lamiaceae family (Coleus blumei, Anchusa officinalis) elucidating the detailed enzymatic steps resulting in the formation of RA (rosmarinic acid biosynthesis I). However, several enzymes of this pathway possess the ability to convert different substrates with comparable efficiency indicating that the production of rosmarinic acid may also be accomplished via a pathway variant (this pathway). Two crucial steps in the RA biosynthetic route comprise the reduction of 4-hydroxyphenylpyruvate to 4-hydroxyphenyllactate (hydroxyphenylpyruvate reductase - [PMID 15284489]) and the subsequent connection of this RA intermediate with coumaroyl-CoA in a transesterification reaction catalyzed by rosmarinic acid synthase. In addition to their usual monohydroxylated substrates both enzymes convert readily the corresponding dihydroxylated substrates to 3,4-dihydroxyphenyllactic acid (DHPL) [PMID 15284489]and rosmarinic acid, respectively. The enzyme catalyzing the entry step into this potential pathway is tyrosine hydroxylase (EC 1.14.16.2) and has been purified from Portulaca grandiflora. The formation of L-3,4-dihydroxyphenylalanine (DOPA) can also be accomplished by the action of polyphenol oxidases (EC 1.10.3.1) (e.g. [PMID 7948897]). The following reaction (transamination to 3,4-dihydroxypyruvate) has been found to be occurring in animals and bacteria but remains to be validated for plants. It is not known precisely at what stage in the rosmarinic acid biosynthesis the two hydroxygroups in the 3- and 3'-position of the phenolic rings are introduced. At present the depicted pathway can not be ruled out but it is more likely that the major biogenesis of RA proceeds via the pathway described in rosmarinic acid biosynthesis I.

Steps:
1. 5,6,7,8-tetrahydrobiopterin + L-tyrosine + dioxygen => L-dopa + 4a-hydroxy-L-erythro-5,6,7,8-tetrahydrobiopterin (EC 1.14.16.2; TYROSINE-3-MONOOXYGENASE-RXN)
   no enzyme is linked to this step in the database
2. L-dopa + 2-oxoglutarate <=> 3-(3,4-dihydroxyphenyl)pyruvate + L-glutamate (EC 2.6.1.49; 2.6.1.49-RXN)
   no enzyme is linked to this step in the database
3. 3-(3,4-dihydroxyphenyl)pyruvate + NAD(P)H + H+ => (R)-3-(3,4-dihydroxyphenyl)lactate + NAD(P)+ (EC 1.1.1.237; RXN-7632)
   enzyme: hydroxyphenylpyruvate reductase, encoded by Zm00026ab027640, Zm00026ab342370
4. (R)-3-(3,4-dihydroxyphenyl)lactate + (E)-caffeoyl-CoA => rosmarinate + coenzyme A (EC 2.3.1.140; RXN-7633)
   no enzyme is linked to this step in the database

Genes (2): Zm00026ab027640, Zm00026ab342370
